Organism: Hydrogenispora ethanolica. Proteins placed by automatic annotation (unreviewed entries).

Sub-pathway: L-cysteine from L-serine
Step 1 of 2: serine O-acetyltransferase (EC 2.3.1.30). Genes: EDC14_103842 (A0A4R1R2Y7), EDC14_100935 (A0A4R1RVN6)
  L-serine + acetyl-CoA = O-acetyl-L-serine + CoA [RHEA:24560]
Step 2 of 2: cysteine synthase (EC 2.5.1.47). Genes: EDC14_102725 (A0A4R1R914), EDC14_101127 (A0A4R1RTY2), EDC14_100876 (A0A4R1RWQ7)
  O-acetyl-L-serine + hydrogen sulfide = L-cysteine + acetate [RHEA:14829]

Pathway: L-cysteine biosynthesis (amino-acid biosynthesis) in Hydrogenispora ethanolica.
